Organism: Lysinibacter cavernae. Proteins placed by automatic annotation (unreviewed entries).

Sub-pathway: 2-oxobutanoate from L-threonine
Step 1 of 1: threonine ammonia-lyase (EC 4.3.1.19). Genes: FHX76_001352 (A0A7X5TTG8)
  L-threonine = 2-oxobutanoate + NH4(+) [RHEA:22108]

Sub-pathway: L-isoleucine from 2-oxobutanoate
Step 1 of 4: acetolactate synthase (EC 2.2.1.6). Genes: FHX76_003212 (A0A7X5R462), FHX76_003213 (A0A7X5R4M5)
  2 pyruvate + H(+) = (2S)-2-acetolactate + CO2 [RHEA:25249]
Step 2 of 4: ketol-acid reductoisomerase (NADP(+)) (EC 1.1.1.86); ketol-acid reductoisomerase [NAD(P)(+)] (EC 1.1.1.383). Genes: ilvC (FHX76_003211, A0A7X5R431)
  (2R)-2,3-dihydroxy-3-methylbutanoate + NADP(+) = (2S)-2-acetolactate + NADPH + H(+) [RHEA:22068]
  (2R,3R)-2,3-dihydroxy-3-methylpentanoate + NADP(+) = (S)-2-ethyl-2-hydroxy-3-oxobutanoate + NADPH + H(+) [RHEA:13493]
Step 3 of 4: dihydroxy-acid dehydratase (EC 4.2.1.9). Genes: ilvD (FHX76_003214, A0A7X5R438)
  (2R,3R)-2,3-dihydroxy-3-methylpentanoate = (S)-3-methyl-2-oxopentanoate + H2O [RHEA:27694]
  (2R)-2,3-dihydroxy-3-methylbutanoate = 3-methyl-2-oxobutanoate + H2O [RHEA:24809]
Step 4 of 4: branched-chain-amino-acid transaminase (EC 2.6.1.42). Genes: FHX76_001309 (A0A7X5R0Q0)
  L-leucine + 2-oxoglutarate = 4-methyl-2-oxopentanoate + L-glutamate [RHEA:18321]
  L-valine + 2-oxoglutarate = 3-methyl-2-oxobutanoate + L-glutamate [RHEA:24813]
  L-isoleucine + 2-oxoglutarate = (S)-3-methyl-2-oxopentanoate + L-glutamate [RHEA:24801]

Pathway: L-isoleucine biosynthesis (amino-acid biosynthesis) in Lysinibacter cavernae.
